Nitrotoluene degradation - Pseudoalteromonas rubra
KEGG pathway prr00633
Organism: Pseudoalteromonas rubra (Prokaryotes > Bacteria > other Gammaproteobacteria > Pseudoalteromonas)
Genes are placed on KEGG's reference pathway by orthology. The organism may not use every step.
Class: Metabolism > Xenobiotics biodegradation and metabolism

[Reactions]
  Trinitrotoluene => 4-Hydroxylamino-2,6-dinitrotoluene. Trinitrotoluene + 2 NADPH + 2 H+ <=> 4-Hydroxylamino-2,6-dinitrotoluene + 2 NADP+ + H2O (R08014, EC 1.-.-.-). Catalysed by N-ethylmaleimide reductase: AT705_07015, AT705_17285.
  Trinitrotoluene => 4-Hydroxylamino-2,6-dinitrotoluene. Trinitrotoluene + 2 NADH + 2 H+ <=> 4-Hydroxylamino-2,6-dinitrotoluene + 2 NAD+ + H2O (R08017, EC 1.-.-.-). Catalysed by N-ethylmaleimide reductase: AT705_07015, AT705_17285.
  Trinitrotoluene => 2-Hydroxylamino-4,6-dinitrotoluene. Trinitrotoluene + 2 NADH + 2 H+ <=> 2-Hydroxylamino-4,6-dinitrotoluene + 2 NAD+ + H2O (R08042, EC 1.-.-.-). Catalysed by N-ethylmaleimide reductase: AT705_07015, AT705_17285.

[Compounds on the reference map, across all species]
4-Cresol; (S)-Methylmalonate semialdehyde; 2,4-Dinitrotoluene; 2,4-Diaminotoluene; Trinitrotoluene; 4-Hydroxylamino-2,6-dinitrotoluene; 2-Hydroxylamino-4,6-dinitrotoluene; 4-Amino-2,6-dinitrotoluene; 2-Amino-4,6-dinitrotoluene; 2,4-Diamino-6-nitrotoluene; 2,6-Diamino-4-nitrotoluene; 2-Amino-4-nitrotoluene; 2,4-Diamino-6-hydroxylaminotoluene; 2,4,6-Triaminotoluene; 2,4,6-Trihydroxytoluene; 2,4-Dihydroxylamino-6-nitrotoluene; 4-Amino-2-hydroxylamino-6-nitrotoluene; 4,4',6,6'-Tetranitro-2,2'-azoxytoluene; 2,4',6,6'-Tetranitro-2',4-azoxytoluene; 2,2',6,6'-Tetranitro-4,4'-azoxytoluene; 2-Amino-5-hydroxyl-4-hydroxylamino-6-nitrotoluene; 4-Acetamido-2-amino-6-nitrotoluene; 4-Methyl-5-nitrocatechol; 2-Hydroxy-5-methylquinone; 2,4,5-Trihydroxytoluene; cis,cis-2,4-Dihydroxy-5-methyl-6-oxo-2,4-hexadienoate; 4-Amino-2-nitrotoluene

[Related pathways]
  Valine, leucine and isoleucine degradation
